Siroheme biosynthesis in Aeromonas lusitana

Class: Porphyrin-containing compound metabolism. Proteins placed by automatic annotation (unreviewed entries).

Sub-pathway: precorrin-2 from uroporphyrinogen III
Step 1 of 1: uroporphyrinogen-III C-methyltransferase (EC 2.1.1.107); sirohydrochlorin ferrochelatase (EC 4.99.1.4); precorrin-2 dehydrogenase (EC 1.3.1.76). Genes: cobA (CUC44_10830, A0A2M8H999), cobA (CUC44_06360, A0A2M8HBP1)
  uroporphyrinogen III + 2 S-adenosyl-L-methionine = precorrin-2 + 2 S-adenosyl-L-homocysteine + H(+) [RHEA:32459]
  siroheme + 2 H(+) = sirohydrochlorin + Fe(2+) [RHEA:24360]
  precorrin-2 + NAD(+) = sirohydrochlorin + NADH + 2 H(+) [RHEA:15613]
